# Nicotinate and nicotinamide metabolism - Bradyrhizobium pachyrhizi
KEGG pathway bpah00760
Organism: Bradyrhizobium pachyrhizi (Prokaryotes > Bacteria > Alphaproteobacteria > Bradyrhizobium)
Genes are placed on KEGG's reference pathway by orthology. The organism may not use every step.
Class: Metabolism > Metabolism of cofactors and vitamins

NAD biosynthesis, aspartate => quinolinate => NAD (module M00115, complete in this genome):
(1) L-Aspartate => Iminoaspartate. L-Aspartate + Oxygen <=> Iminoaspartate + Hydrogen peroxide (R00481, EC 1.4.3.16). Catalysed by L-aspartate oxidase: QA639_24385. Alternatively: L-Aspartate + NAD+ <=> Iminoaspartate + NADH + H+ (R07410, EC 1.4.1.21). Catalysed by aspartate dehydrogenase: QA639_12010. Alternatively: L-Aspartate + NADP+ <=> Iminoaspartate + NADPH + H+ (R07407, EC 1.4.1.21). Catalysed by aspartate dehydrogenase: QA639_12010.
(2) Iminoaspartate => Quinolinate. Quinolinate + 2 H2O + Orthophosphate <=> Iminoaspartate + Glycerone phosphate (R04292, EC 2.5.1.72). Catalysed by quinolinate synthase: nadA (QA639_24380).
(3) Quinolinate => Nicotinate D-ribonucleotide. Nicotinate D-ribonucleotide + Diphosphate + CO2 <=> Quinolinate + 5-Phospho-alpha-D-ribose 1-diphosphate (R03348, EC 2.4.2.19). Catalysed by nicotinate-nucleotide pyrophosphorylase (carboxylating): nadC (QA639_24390).
(4) Nicotinate D-ribonucleotide <=> Deamino-NAD+. ATP + Nicotinate D-ribonucleotide <=> Diphosphate + Deamino-NAD+ (R03005, EC 2.7.7.18). Catalysed by nicotinate-nucleotide adenylyltransferase: QA639_02220.
(5) Deamino-NAD+ => NAD+. ATP + Deamino-NAD+ + Ammonia <=> AMP + Diphosphate + NAD+ (R00189, EC 6.3.1.5). Catalysed by NAD+ synthase: QA639_18205.

Nicotinate degradation, nicotinate => fumarate (module M00622, partly present):
(1) Nicotinate => 6-Hydroxynicotinate. Nicotinate + H2O + 2 Ferricytochrome <=> 6-Hydroxynicotinate + 2 Ferrocytochrome + 2 H+ (R09473, EC 1.17.2.1). Catalysed by nicotinate dehydrogenase subunit A: QA639_02980, QA639_14240; nicotinate dehydrogenase subunit B: QA639_02985, QA639_14235.
(2) 6-Hydroxynicotinate => 2,5-Dihydroxypyridine. Reaction R08764. No gene is listed for this step.
(3) 2,5-Dihydroxypyridine => N-Formylmaleamic acid. 2,5-Dihydroxypyridine + Oxygen <=> N-Formylmaleamic acid (R09125, EC 1.13.11.9). Catalysed by 2,5-dihydroxypyridine 5,6-dioxygenase: QA639_37430.
(4) N-Formylmaleamic acid => Maleamate. N-Formylmaleamic acid + H2O <=> Maleamate + Formate (R09126, EC 3.5.1.106). Catalysed by N-formylmaleamate deformylase: QA639_37435.
(5) Maleamate => Maleic acid. Maleic acid + Ammonia <=> Maleamate + H2O (R03540, EC 3.5.1.107). Catalysed by maleamate amidohydrolase: QA639_37440.
(6) Maleic acid <=> Fumarate (R01087, EC 5.2.1.1). Catalysed by maleate isomerase: QA639_25350.

Further reactions:
Succinate semialdehyde => Succinate. Succinate semialdehyde + NAD+ + H2O <=> Succinate + NADH + H+ (R00713, EC 1.2.1.16). Catalysed by succinate-semialdehyde dehydrogenase / glutarate-semialdehyde dehydrogenase: QA639_00110, QA639_13050.
Succinate semialdehyde => Succinate. Succinate semialdehyde + NADP+ + H2O <=> Succinate + NADPH + H+ (R00714, EC 1.2.1.16, 1.2.1.79). Catalysed by succinate-semialdehyde dehydrogenase / glutarate-semialdehyde dehydrogenase: QA639_00110, QA639_13050.
6-Hydroxynicotinate => 6-Oxo-1,4,5,6-tetrahydronicotinate. 6-Hydroxynicotinate + Reduced ferredoxin <=> 6-Oxo-1,4,5,6-tetrahydronicotinate + Oxidized ferredoxin (R03164, EC 1.3.7.1). Catalysed by 6-hydroxynicotinate reductase: QA639_14245.
6-Oxo-1,4,5,6-tetrahydronicotinate => 2-Formylglutarate. 6-Oxo-1,4,5,6-tetrahydronicotinate + 2 H2O <=> 2-Formylglutarate + Ammonia (R07984, EC 3.5.2.18). Catalysed by enamidase: QA639_14295.
Nicotinate D-ribonucleotide <=> Nicotinate. Nicotinate D-ribonucleotide + Diphosphate + ADP + Orthophosphate <=> Nicotinate + 5-Phospho-alpha-D-ribose 1-diphosphate + ATP + H2O + H+ (R01724, EC 6.3.4.21). Catalysed by nicotinate phosphoribosyltransferase: pncB (QA639_14230).
Nicotinate D-ribonucleotide => Nicotinate D-ribonucleoside. Nicotinate D-ribonucleotide + H2O <=> Nicotinate D-ribonucleoside + Orthophosphate (R03346, EC 3.1.3.5). Catalysed by 5'-nucleotidase: QA639_12335; 5'/3'-nucleotidase: surE (QA639_22075).
Deamino-NAD+ => Nicotinate D-ribonucleotide. Deamino-NAD+ + H2O <=> AMP + Nicotinate D-ribonucleotide (R03004, EC 3.6.1.22, 3.6.1.9). Catalysed by NAD+ diphosphatase: nudC (QA639_03515); nucleoside triphosphate diphosphatase: mazG (QA639_23110).
Nicotinamide => Nicotinate. Nicotinamide + H2O <=> Nicotinate + Ammonia (R01268, EC 3.5.1.19). Catalysed by nicotinamidase/pyrazinamidase: pncA (QA639_00835), pncA (QA639_12015).
NAD+ => Nicotinamide D-ribonucleotide. NAD+ + H2O <=> AMP + Nicotinamide D-ribonucleotide (R00103, EC 3.6.1.22, 3.6.1.9). Catalysed by NAD+ diphosphatase: nudC; nucleoside triphosphate diphosphatase: mazG.
Nicotinamide D-ribonucleotide <=> NAD+. ATP + Nicotinamide D-ribonucleotide <=> Diphosphate + NAD+ (R00137, EC 2.7.7.18). Catalysed by nicotinate-nucleotide adenylyltransferase: QA639_02220.
NAD+ => NADP+. ATP + NAD+ <=> ADP + NADP+ (R00104, EC 2.7.1.23). Catalysed by NAD+ kinase: QA639_26800.
NAD+ => Nicotinamide. NAD+ + Histone N6-acetyl-L-lysine + H2O <=> Nicotinamide + Histone-L-lysine + O-Acetyl-ADP-ribose + H+ (R10633, EC 2.3.1.286). Catalysed by NAD-dependent protein deacetylase/lipoamidase: QA639_20935.
NAD+ => Nicotinamide. NAD+ + Protein N6-acetyl-L-lysine + H2O <=> Nicotinamide + Protein lysine + O-Acetyl-ADP-ribose + H+ (R10634, EC 2.3.1.286). Catalysed by NAD-dependent protein deacetylase/lipoamidase: QA639_20935.
NAD+ <=> NADP+. NADPH + NAD+ + H+ <=> NADP+ + NADH + H+ (R13176, EC 7.1.1.1). Catalysed by proton-translocating NAD(P)+ transhydrogenase subunit alpha: QA639_06165, QA639_06170; proton-translocating NAD(P)+ transhydrogenase subunit beta: QA639_06175.
Nicotinamide D-ribonucleotide => Nicotinate D-ribonucleotide. Nicotinamide D-ribonucleotide + H2O <=> Nicotinate D-ribonucleotide + Ammonia (R02322, EC 3.5.1.42). Catalysed by nicotinamide-nucleotide amidase: QA639_23160.
Nicotinamide D-ribonucleotide => Nicotinamide-beta-riboside. Nicotinamide D-ribonucleotide + H2O <=> Nicotinamide-beta-riboside + Orthophosphate (R02323, EC 3.1.3.5). Catalysed by 5'-nucleotidase: QA639_12335; 5'/3'-nucleotidase: surE.

Modules complete in this genome:
NAD biosynthesis, aspartate => quinolinate => NAD (M00115)
